Organism: Oryza punctata
Source: OpunctataCyc enzyme list, placed on PMN pathways by enzyme name (computationally predicted pathway/genome database)

Reaction steps:
1. 2 ATP + hydrogen carbonate + ammonium => 2 ADP + phosphate + carbamoyl phosphate + 2 H+ (EC 6.3.4.16)
   enzyme: ammonia-dependent carbamoyl-phosphate synthase, encoded by OPUNC09G12190, OPUNC02G27200
2. L-ornithine + carbamoyl phosphate <=> H+ + L-citrulline + phosphate (EC 2.1.3.3)
   enzyme: ornithine carbamoyltransferase, encoded by OPUNC02G09190, OPUNC02G27000
   follows step 5
3. L-aspartate + L-citrulline + ATP => H+ + L-arginino-succinate + diphosphate + AMP (EC 6.3.4.5)
   enzyme: argininosuccinate synthase, encoded by OPUNC11G09610, OPUNC12G06470
4. L-arginino-succinate => L-arginine + fumarate (EC 4.3.2.1)
   enzyme: argininosuccinate lyase, encoded by OPUNC03G14010, OPUNC03G30820, OPUNC03G36490
5. H2O + L-arginine => urea + L-ornithine (EC 3.5.3.1)
   enzyme: arginase, encoded by OPUNC04G00390

Genes (10): OPUNC09G12190, OPUNC02G27200, OPUNC02G09190, OPUNC02G27000, OPUNC11G09610, OPUNC12G06470, OPUNC03G14010, OPUNC03G30820, OPUNC03G36490, OPUNC04G00390

Pathway name: urea cycle

Identifier: PWY-4984
Synonyms: Krebs ornithine cycle; Krebs-Henseleit cycle
Pathway class: Nitrogen Compound Metabolism
Evidence in the reference record: computational

Summary (from the reference record of this pathway):
General background: L-arginine is an essential protein amino acid which is involved in a variety of vital cellular and developmental functions and is metabolized in several pathways, e.g. in the urea cycle (this pathway). Arginine contributes to the biosynthesis of polyamines (compare superpathway of polyamine biosynthesis), represents a storage and transport form of nitrogen and is a precursor for the formation of the signaling molecule nitric oxide (NO) (see citrulline-nitric oxide cycle) [PMID 13958361]. It has been shown that in plants arginine embodies the highest amount of free amino acid nitrogen which can reach up to 50% in developing seedlings [PMID 16666818]. In this cycle urea is formed from two amino groups stemming from arginine and ammonia. In comparison to ammonia urea is a rather nontoxic compound and may serve as storage compound for recyclable nitrogen. About the pathway: Most but not all enzymes involved in the urea cycle have been characterized in plants. While information about argininosuccinate synthase and carbamoyl phosphate synthase (ammonia) remains sparse the three residual enzymes, ornithine carbamoyltransferase, argininosuccinate lyase and arginase have been distinguished in Arabidopsis thaliana. The cDNA encoding for ornithine carbamoyltransferase (OTC) catalyzing the formation of citrulline has been identified from a T-DNA-tagged mutant [PMID 10561504] and the argininosuccinate lyase, the enzyme that reversibly converts argininosuccinate to arginine and fumarate has been partially purified from Arabidopsis [PMID 17651442]. The last step in the pathway the hydrolyzation of arginine to form ornithine under the liberation of urea is catalyzed by arginase. The enzymatic activity has bee confirmed by functional complementation of an arginase-deficient yeast mutant [PMID 7770544]. Arginase has been localized to mitochondria in soybean [PMID 10787060] which is also expected to be the case for other plants. Therefore arginine must enter the mitochondrion for further metabolization (e.g. arginase), and the resulting ornithine is exported from this organelle indicating the existence of amino acid transporters involved in the pathway. Recently mitochondrial transporters specific for arginine have been found and characterized in Arabidopsis supporting the current view of the pathway [PMID 16730327].
